# Protein translocation > chloroplast > inner envelope TIC translocation system > AAA-ATPase motor complex > regulatory component YCF2

Organism: Cucumis sativus
Source: MapMan bin assignment (MapMan store resource 536)

Genes assigned to this bin (3):
- yp_247661.1
- yp_247643.1
- csav3_ung209000

Identifier: 23.1.3.4.2
Parent bin: Protein translocation > chloroplast > inner envelope TIC translocation system > AAA-ATPase motor complex
